A KEGG organism pathway
Organism: Nematolebias whitei (Rio pearlfish) (Eukaryotes > Animals > Fishes > other Teleostei)
Derived from the reference map by orthology, which does not show that the pathway is active here.

[Reactions]
  Phenylpyruvate <=> L-Phenylalanine. L-Phenylalanine + 2-Oxoglutarate <=> Phenylpyruvate + L-Glutamate (R00694, EC 2.6.1.1, 2.6.1.5). Catalysed by tyrosine aminotransferase: tat (119415535); aspartate aminotransferase, cytoplasmic: got1 (119412303), 119422605; aspartate aminotransferase, mitochondrial: 119422407.
  Phenylpyruvate => 2-Hydroxyphenylacetate. Phenylpyruvate + Oxygen <=> 2-Hydroxyphenylacetate + CO2 (R01372, EC 1.13.11.27). Catalysed by 4-hydroxyphenylpyruvate dioxygenase: hpdb (119414036), 119420213.
  Phenylacetaldehyde <=> Phenylacetic acid. Phenylacetaldehyde + NAD+ + H2O <=> Phenylacetic acid + NADH + H+ (R02536, EC 1.2.1.5). Catalysed by aldehyde dehydrogenase (NAD(P)+): aldh3b1 (119422040), aldh3b4 (119413388).
  Phenylacetaldehyde <=> Phenylacetic acid. Phenylacetaldehyde + NADP+ + H2O <=> Phenylacetic acid + NADPH + H+ (R02537, EC 1.2.1.5). Catalysed by aldehyde dehydrogenase (NAD(P)+): aldh3b1, aldh3b4.
  Phenylpyruvate <=> 2-Hydroxy-3-phenylpropenoate (R01378, EC 5.3.2.1). Catalysed by phenylpyruvate tautomerase: mif (119408451), 119428284.
  L-Phenylalanine => Phenylpyruvate. L-Phenylalanine + H2O + Oxygen <=> Phenylpyruvate + Ammonia + Hydrogen peroxide (R00689, EC 1.4.3.2). Catalysed by L-amino-acid oxidase: il4i1 (119429218).
  L-Phenylalanine => Phenethylamine. L-Phenylalanine <=> Phenethylamine + CO2 (R00699, EC 4.1.1.28). Catalysed by aromatic-L-amino-acid/L-tryptophan decarboxylase: ddc (119409515).
  Phenethylamine <=> Phenylacetaldehyde. Phenethylamine + Oxygen + H2O <=> Phenylacetaldehyde + Ammonia + Hydrogen peroxide (R02613, EC 1.4.3.4). Catalysed by monoamine oxidase: si:ch211-127i16.2 (119424349), maoa (119419704).
  L-Phenylalanine => L-Tyrosine. Tetrahydrobiopterin + L-Phenylalanine + Oxygen <=> Dihydrobiopterin + L-Tyrosine + H2O (R01795, EC 1.14.16.1). Catalysed by phenylalanine-4-hydroxylase: 119428117.

[Compounds on the reference map, across all species]
Pyruvate; Acetyl-CoA; Succinate; L-Phenylalanine; L-Tyrosine; Acetaldehyde; Succinyl-CoA; Fumarate; Phenylpyruvate; trans-Cinnamate; Benzoyl-CoA; Phenylacetyl-CoA; 2-Hydroxy-2,4-pentadienoate; Phenylacetaldehyde; 4-Hydroxyphenylacetate; 3-(2-Hydroxyphenyl)propanoate; trans-2-Hydroxycinnamate; alpha-Oxo-benzeneacetic acid; 3-Oxoadipyl-CoA; D-Phenylalanine; 2-Phenylacetamide; 2-Hydroxy-3-phenylpropenoate; N-Acetyl-L-phenylalanine; 4-Hydroxy-2-oxopentanoate; 3-(2,3-Dihydroxyphenyl)propanoate; Phenylacetylglutamine; 2-Hydroxy-6-oxonona-2,4-diene-1,9-dioate; Phenethylamine; 3-Hydroxyphenylacetate; Phenylacetylglycine; Phenyllactate; Phenylpropanoate; 2-Hydroxyphenylacetate; Phenylethyl alcohol; 2,6-Dihydroxyphenylacetate; Phenylacetic acid; 3-(3-Hydroxyphenyl)propanoic acid; cis-3-(Carboxy-ethyl)-3,5-cyclo-hexadiene-1,2-diol; trans-3-Hydroxycinnamate; cis-3-(3-Carboxyethenyl)-3,5-cyclohexadiene-1,2-diol; trans-2,3-Dihydroxycinnamate; 2-Hydroxy-6-ketononatrienedioate; 5-Carboxy-2-pentenoyl-CoA; (3S)-3-Hydroxyadipyl-CoA; Phenylglyoxylyl-CoA; 3-Oxo-5,6-dehydrosuberyl-CoA; 3-Oxo-5,6-dehydrosuberyl-CoA semialdehyde; 2-Oxepin-2(3H)-ylideneacetyl-CoA; 2-(1,2-Epoxy-1,2-dihydrophenyl)acetyl-CoA

The pathway described above: Phenylalanine metabolism - Nematolebias whitei (Rio pearlfish)
KEGG pathway nwh00360
Class: Metabolism > Amino acid metabolism

[Related pathways]
  Glycolysis / Gluconeogenesis; Citrate cycle (TCA cycle); Tyrosine metabolism; Phenylalanine, tyrosine and tryptophan biosynthesis
